A KEGG organism pathway
Organism: Kurthia sp. 11kri321 (Prokaryotes > Bacteria > Bacilli > Kurthia)
Derived from the reference map by orthology, which does not show that the pathway is active here.

Reaction sequence 1
1) D-Fructose 6-phosphate + D-Glyceraldehyde 3-phosphate <=> D-Erythrose 4-phosphate + D-Xylulose 5-phosphate (R01067, EC 2.2.1.1). Catalysed by transketolase: tkt (ASO14_2032).
2) D-Erythrose 4-phosphate + D-Fructose 6-phosphate <=> Sedoheptulose 7-phosphate + D-Glyceraldehyde 3-phosphate. Sedoheptulose 7-phosphate + D-Glyceraldehyde 3-phosphate <=> D-Erythrose 4-phosphate + D-Fructose 6-phosphate (R08575, EC 2.2.1.2). Catalysed by transaldolase: fsa (ASO14_2548).
3) Sedoheptulose 7-phosphate + D-Glyceraldehyde 3-phosphate <=> D-Ribose 5-phosphate + D-Xylulose 5-phosphate (R01641, EC 2.2.1.1). Catalysed by transketolase: tkt.
4) D-Xylulose 5-phosphate <=> D-Ribulose 5-phosphate. D-Ribulose 5-phosphate <=> D-Xylulose 5-phosphate (R01529, EC 5.1.3.1). Catalysed by ribulose-phosphate 3-epimerase: rpe (ASO14_2193).
5) D-Ribulose 5-phosphate <=> D-Ribose 5-phosphate. D-Ribose 5-phosphate <=> D-Ribulose 5-phosphate (R01056, EC 5.3.1.6). Catalysed by ribose 5-phosphate isomerase B: rpiB (ASO14_2534).

Reaction sequence 2 (genes listed for only part of it)
1) D-Ribulose 5-phosphate + Formaldehyde <=> D-arabino-Hex-3-ulose 6-phosphate. Reaction R05338. No gene is listed for this step.
2) D-arabino-Hex-3-ulose 6-phosphate <=> D-Fructose 6-phosphate. Reaction R05339. No gene is listed for this step.
3) D-Fructose 6-phosphate => D-Fructose 1,6-bisphosphate. ATP + D-Fructose 6-phosphate <=> ADP + D-Fructose 1,6-bisphosphate (R00756, EC 2.7.1.11). Catalysed by 6-phosphofructokinase 1: pfkA (ASO14_886).
4) D-Fructose 1,6-bisphosphate <=> D-Glyceraldehyde 3-phosphate. D-Fructose 1,6-bisphosphate <=> Glycerone phosphate + D-Glyceraldehyde 3-phosphate (R01068, EC 4.1.2.13). Catalysed by fructose-bisphosphate aldolase, class II: fba (ASO14_2549).

Further reactions
- D-Ribose 5-phosphate <=> 5-Phospho-alpha-D-ribose 1-diphosphate. ATP + D-Ribose 5-phosphate <=> AMP + 5-Phospho-alpha-D-ribose 1-diphosphate (R01049, EC 2.7.6.1). Catalysed by ribose-phosphate pyrophosphokinase: prs (ASO14_2840).
- D-Fructose 1,6-bisphosphate => D-Fructose 6-phosphate. D-Fructose 1,6-bisphosphate + H2O <=> D-Fructose 6-phosphate + Orthophosphate (R00762, EC 3.1.3.11). Catalysed by fructose-1,6-bisphosphatase II: glpX (ASO14_2546).
- D-Ribose <=> D-Ribose 5-phosphate. ATP + D-Ribose <=> ADP + D-Ribose 5-phosphate (R01051, EC 2.7.1.15). Catalysed by ribokinase: rbsK (ASO14_1943).
- alpha-D-Ribose 1-phosphate <=> D-Ribose 5-phosphate (R01057, EC 5.4.2.7). Catalysed by phosphopentomutase: deoB (ASO14_2024).
- 2-Deoxy-D-ribose 1-phosphate <=> 2-Deoxy-D-ribose 5-phosphate (R02749, EC 5.4.2.7). Catalysed by phosphopentomutase: deoB.
- 2-Deoxy-D-ribose 5-phosphate <=> D-Glyceraldehyde 3-phosphate. 2-Deoxy-D-ribose 5-phosphate <=> D-Glyceraldehyde 3-phosphate + Acetaldehyde (R01066, EC 4.1.2.4). Catalysed by deoxyribose-phosphate aldolase: deoC (ASO14_1117).
- Deoxyribose <=> 2-Deoxy-D-ribose 5-phosphate. 2-Deoxy-D-ribose 5-phosphate + ADP <=> Deoxyribose + ATP (R02750, EC 2.7.1.15). Catalysed by ribokinase: rbsK.

Name of this pathway: Pentose phosphate pathway - Kurthia sp. 11kri321
KEGG pathway kur00030
Class: Metabolism > Carbohydrate metabolism

The pentose phosphate pathway is a process of glucose turnover that produces NADPH as reducing equivalents and pentoses as essential parts of nucleotides. There are two different phases in the pathway. One is irreversible oxidative phase in which glucose-6P is converted to ribulose-5P by oxidative decarboxylation, and NADPH is generated. The other is reversible non-oxidative phase in which phosphorylated sugars are interconverted to generate xylulose-5P, ribulose-5P, and ribose-5P. Phosphoribosyl pyrophosphate (PRPP) formed from ribose-5P is an activated compound used in the biosynthesis of histidine and purine/pyrimidine nucleotides. This pathway map also shows the Entner-Doudoroff pathway where 6-P-gluconate is dehydrated and then cleaved into pyruvate and glyceraldehyde-3P.

Modules complete in this genome
- PRPP biosynthesis, ribose-5P => PRPP (M00005)
- Pentose phosphate pathway, non-oxidative phase, fructose-6P => ribose-5P (M00007)
